MapMan bin: RNA processing > organelle machinery > pre-mRNA splicing > plastidial RNA splicing > group-II intron splicing > splicing factor (PBF2)
Species: Malus domestica
Database: MapMan bin assignment (PLAZA 5.0)
Identifier: 16.11.4.1.1.12
Parent bin: RNA processing > organelle machinery > pre-mRNA splicing > plastidial RNA splicing > group-II intron splicing

Genes assigned to this bin (1):
- MD11G1028400
